One subsystem of EMBL GEMs Intestinibacillus massiliensis type strain Marseille P3216, a genome-scale metabolic model of Intestinibacillus massiliensis type strain Marseille P3216: 19 reactions and 27 genes.
The model file names no subsystems; reactions are grouped by the subsystem or pathway that their identifiers have in BiGG, VMH, KEGG or MetaCyc, so a group may be only a fragment of its pathway.

1. Alcohol dehydrogenase (ethanol, NADP), EC 1.1.1.1, 1.1.1.184, 1.1.1.2
   Ethanol + NADP+ ⇌ Acetaldehyde + H+ + NADPH  (cytosol)
   Genes: WP_087064300.1 or WP_087064510.1

2. Enolase, EC 4.2.1.11
   D-Glycerate 2-phosphate ⇌ H2O + Phosphoenolpyruvate  (cytosol)
   Genes: WP_087065174.1

3. Pyruvate kinase, EC 2.7.1.40
   ADP + H+ + Phosphoenolpyruvate → ATP + Pyruvate  (cytosol)
   Genes: WP_087064595.1 or WP_087065504.1

4. L-lactate dehydrogenase, EC 1.1.1.27
   L-Lactate + NAD+ ⇌ H+ + NADH + Pyruvate  (cytosol)
   Genes: WP_087066348.1

5. Phosphoglycerate mutase, EC 5.4.2.12
   D-Glycerate 2-phosphate ⇌ 3-Phospho-D-glycerate  (cytosol)
   Genes: WP_087064132.1 or WP_087065175.1

6. Phosphoglycerate kinase, EC 2.7.2.3
   3-Phospho-D-glycerate + ATP ⇌ 3-Phospho-D-glyceroyl phosphate + ADP  (cytosol)
   Genes: WP_087064344.1 or WP_087065177.1

7. Glyceraldehyde-3-phosphate dehydrogenase, EC 1.2.1.59
   Glyceraldehyde 3-phosphate + NAD+ + Phosphate ⇌ 3-Phospho-D-glyceroyl phosphate + H+ + NADH  (cytosol)
   Genes: WP_087064345.1 or WP_087065540.1

8. Fructose 6-phosphate aldolase, EC 4.1.2
   D-Fructose 6-phosphate ⇌ Dihydroxyacetone + Glyceraldehyde 3-phosphate  (cytosol)

9. Fructose-bisphosphate aldolase, EC 4.1.2.13
   D-Fructose 1,6-bisphosphate ⇌ Dihydroxyacetone phosphate + Glyceraldehyde 3-phosphate  (cytosol)
   Genes: WP_087064892.1

10. Triose-phosphate isomerase, EC 5.3.1.1
   Dihydroxyacetone phosphate ⇌ Glyceraldehyde 3-phosphate  (cytosol)
   Genes: WP_087065176.1

11. Glucose-6-phosphate phosphatase, EC 3.1.3.9
   D-Glucose 6-phosphate + H2O → D-Glucose + Phosphate  (cytosol)
   Genes: WP_087064473.1

12. Hexokinase (D-glucose:ATP), EC 2.7.1.2
   ATP + D-Glucose → ADP + D-Glucose 6-phosphate + H+  (cytosol)
   Genes: WP_087065900.1

13. Glucose-6-phosphate isomerase, EC 5.3.1.9
   D-Glucose 6-phosphate ⇌ D-Fructose 6-phosphate  (cytosol)
   Genes: WP_087065897.1

14. Phosphofructokinase, EC 2.7.1.11
   ATP + D-Fructose 6-phosphate → ADP + D-Fructose 1,6-bisphosphate + H+  (cytosol)
   Genes: WP_087064893.1 or WP_087064935.1 or WP_087065968.1

15. 1,4-alpha-glucan branching enzyme (glycogen -> bglycogen), EC 2.4.1.18
   Glycogen → Branching glycogen  (cytosol)
   Genes: WP_087065990.1

16. Glycogen phosphorylase, EC 2.4.1.1
   Branching glycogen + Phosphate → D-Glucose 1-phosphate  (cytosol)
   Genes: WP_087066526.1

17. Glucose-1-phosphate adenylyltransferase, EC 2.7.7.27
   ATP + D-Glucose 1-phosphate + H+ → ADPglucose + Diphosphate  (cytosol)
   Genes: WP_087066523.1 or WP_087066524.1

18. Glycogen synthase (ADPGlc), EC 2.4.1.21
   ADPglucose → ADP + Glycogen + H+  (cytosol)
   Genes: WP_087065122.1 or WP_087065592.1 or WP_087066525.1

19. Glycogen phosphorylase
   Glycogen + Phosphate → D-Glucose 1-phosphate  (cytosol)
   Genes: WP_087065990.1 or WP_087066526.1

Subsystem: Glycolysis / Gluconeogenesis